Porphyrin and chlorophyll metabolism in Plasmodium cynomolgi strain B
Subsystem of Path2Models BMID000000142117, a genome-scale metabolic model of Plasmodium cynomolgi strain B. It holds 14 reactions and 13 genes.
The model assigns no subsystems; reactions are grouped by the KEGG pathway of their KEGG reaction, so a group may be only a fragment of its pathway. Arrows are two-way because the pipeline did not curate directions.

1. succinyl-CoA:glycine C-succinyltransferase (decarboxylating) (MNXR628_i), EC 2.3.1.37
   H(+) + glycine + succinyl-CoA(5-) ⇌ CoA + CO(2) + 5-aminolevulinate  (intracellular)
   Genes: PCYB_147050
   KEGG R00830

2. 5-aminolevulinate hydro-lyase (adding 5-aminolevulinate and cyclizing; porphobilinogen-forming) (MNXR4380_i), EC 4.2.1.24
   H(+) + 2 H2O + porphobilinogen(1-) ⇌ 2 5-aminolevulinate  (intracellular)
   Genes: PCYB_127490
   KEGG R00036

3. Coproporphyrinogen:oxygen oxidoreductase(decarboxylating) (MNXR1272_i), EC 1.3.3.3
   2 H(+) + dioxygen + coproporphyrinogen III(4-) ⇌ 2 CO(2) + 2 H2O + protoporphyrinogen(2-)  (intracellular)
   Genes: PCYB_094790
   KEGG R03220

4. Uroporphyrinogen-III carboxy-lyase (MNXR5288_i), EC 4.1.1.37
   4 H(+) + uroporphyrinogen III(8-) ⇌ 4 CO(2) + coproporphyrinogen III(4-)  (intracellular)
   Genes: PCYB_114920
   KEGG R03197

5. Uroporphyrinogen I carboxy-lyase (MNXR5289_i), EC 4.1.1.37
   4 H(+) + uroporphyrinogen I ⇌ 4 CO(2) + coproporphyrinogen I  (intracellular)
   Genes: PCYB_114920
   KEGG R04972

6. coproporphyrinogen-III:S-adenosyl-L-methionine oxidoreductase(decarboxylating) (MNXR1273_i), EC 1.3.99.22
   2 CO(2) + 2 5'-deoxyadenosine + protoporphyrinogen(2-) + 2 L-methionine zwitterion ⇌ 2 S-adenosyl-L-methionine + coproporphyrinogen III(4-)  (intracellular)
   Genes: PCYB_094790
   KEGG R06895

7. protoporphyrinogen-IX:oxygen oxidoreductase (MNXR56673_i), EC 1.3.3.4
   3 hydrogen peroxide + Protoporphyrin ⇌ protoporphyrinogen(2-) + 3 dioxygen  (intracellular)
   Genes: PCYB_062220
   KEGG R03222

8. protoporphyrinogen IX:menaquinone oxidoreductase (MNXR61165_i), EC 1.3.5.3
   Protoporphyrin + 3 Menaquinol ⇌ protoporphyrinogen(2-) + 3 Menaquinone  (intracellular)
   Genes: PCYB_062220
   KEGG R09489

9. Cytochrome c apocytochrome-c-lyase (MNXR59369_i), EC 4.4.1.17
   holocytochrome c ⇌ heme b + Apocytochrome c  (intracellular)
   Genes: PCYB_131240 or PCYB_145030
   KEGG R02480

10. protoheme IX farnesyltransferase (MNXR55622_i), EC 2.5.1.-
   H2O + heme b + Farnesyl diphosphate ⇌ diphosphate(3-) + ferroheme o  (intracellular)
   Genes: PCYB_102250
   KEGG R07411

11. R07412 (MNXR2936_i)
   ferroheme o ⇌ heme a  (intracellular)
   Genes: PCYB_132390
   KEGG R07412

12. L-glutamate:tRNA(Glu) ligase (AMP-forming) (MNXR48752_i), EC 6.1.1.17, 6.1.1.24
   ATP + L-glutamate + tRNA(Glu) ⇌ diphosphate(3-) + AMP + L-glutamyl-tRNA(Glu)  (intracellular)
   Genes: PCYB_112340 or PCYB_121450
   KEGG R05578

13. protoheme ferro-lyase (protoporphyrin-forming) (MNXR55401_i), EC 4.99.1.1
   2 H(+) + heme b ⇌ Fe(2+) + Protoporphyrin  (intracellular)
   Genes: PCYB_111570
   KEGG R00310

14. porphobilinogen:(4-[2-carboxyethyl]-3-[carboxymethyl]pyrrol-2-yl)methyltransferase (hydrolysing) (MNXR2980_i), EC 2.5.1.61, 4.2.1.24, 4.3.1.8
   H2O + 4 porphobilinogen(1-) ⇌ 4 NH4(+) + preuroporphyrinogen(8-)  (intracellular)
   Genes: PCYB_131820
   KEGG R00084

Genes: PCYB_147050, PCYB_094790, PCYB_131240, PCYB_145030, PCYB_102250, PCYB_111570, PCYB_062220, PCYB_114920, PCYB_131820, PCYB_127490, PCYB_112340, PCYB_121450, PCYB_132390